Pathway: Folate transport and metabolism - Atta colombica
KEGG pathway acoc04981
Organism: Atta colombica (Eukaryotes > Animals > Insects > Hymenoptera)
The steps and any description are KEGG's general ones. This genome's genes are matched to them by orthology.
Only part of this genome's gene assignments is listed here.
Class: Organismal Systems > Digestive system

Genes:
  Dhfr (108688854): dihydrofolate reductase [K00287; EC 1.5.1.3]
  pug (108692076): C-1-tetrahydrofolate synthase, cytoplasmic [K00288; EC 1.5.1.5, 3.5.4.9, 6.3.4.3]
  108693960: homocysteine S-methyltransferase YbgG-like [K00547; EC 2.1.1.10]
  108693961: homocysteine S-methyltransferase-like [K00547; EC 2.1.1.10]
  108693972: homocysteine S-methyltransferase YbgG-like [K00547; EC 2.1.1.10]
  Shmt (108684356): serine hydroxymethyltransferase, cytosolic [K00600; EC 2.1.2.1]
  Fpgs1 (108695076): folylpolyglutamate synthase, mitochondrial isoform X1 [K01930; EC 6.3.2.17]
  Mthfs (108691588): 5-formyltetrahydrofolate cyclo-ligase [K01934; EC 6.3.3.2]
  MRP (108687180): multidrug resistance-associated protein 1 isoform X1 [K05665; EC 7.6.2.3]
  108685291: probable multidrug resistance-associated protein lethal(2)03659 [K05673]
  108685343: multidrug resistance-associated protein 4-like [K05673]
  E23 (108687416): ATP-binding cassette, subfamily G (WHITE), member 2 [K05681]
  108688488: MFS transporter, PCFT/HCP family, solute carrier family 46 (folate transporter), member 1 [K14613]
